Thiamine metabolism - Mariniflexile litorale
KEGG pathway mlil00730
Organism: Mariniflexile litorale (Prokaryotes > Bacteria > Bacteroidota > Mariniflexile)
Projected from a reference pathway through KEGG orthologs, so not all of it need apply to this organism.
Only part of this genome's gene assignments is listed here.
Class: Metabolism > Metabolism of cofactors and vitamins

Thiamine biosynthesis, prokaryotes, AIR (+ DXP/tyrosine) => TMP/TPP (module M00127, partly present)
Step 1: Sulfur-carrier protein => Adenylyl-[sulfur-carrier protein]. Reaction R07459.
Step 2: Adenylyl-[sulfur-carrier protein] => Thiocarboxy-[sulfur-carrier protein]. Reaction R07461.
Step 3: New starting compound: L-Tyrosine => Iminoglycine. L-Tyrosine + S-Adenosyl-L-methionine + Reduced acceptor <=> Iminoglycine + 4-Cresol + 5'-Deoxyadenosine + L-Methionine + Acceptor (R10246, EC 4.1.99.19). Catalysed by 2-iminoacetate synthase: thiH (QLS71_007090).
Step 4: 1-Deoxy-D-xylulose 5-phosphate + Iminoglycine + Thiocarboxy-[sulfur-carrier protein] => 2-[(2R,5Z)-2-Carboxy-4-methylthiazol-5(2H)-ylidene]ethyl phosphate. 1-Deoxy-D-xylulose 5-phosphate + Iminoglycine + Thiocarboxy-[sulfur-carrier protein] <=> 2-[(2R,5Z)-2-Carboxy-4-methylthiazol-5(2H)-ylidene]ethyl phosphate + Sulfur-carrier protein + 2 H2O (R10247, EC 2.8.1.10). Catalysed by thiazole synthase: QLS71_007095.
Step 5: 2-[(2R,5Z)-2-Carboxy-4-methylthiazol-5(2H)-ylidene]ethyl phosphate => 2-(2-Carboxy-4-methylthiazol-5-yl)ethyl phosphate. Reaction R09977.
Step 6: New starting compound: Aminoimidazole ribotide => 4-Amino-2-methyl-5-(phosphooxymethyl)pyrimidine. Aminoimidazole ribotide + S-Adenosyl-L-methionine <=> 4-Amino-2-methyl-5-(phosphooxymethyl)pyrimidine + 5'-Deoxyadenosine + L-Methionine + Formate + CO (R03472, EC 4.1.99.17). Catalysed by phosphomethylpyrimidine synthase: thiC (QLS71_007115).
Step 7: 4-Amino-2-methyl-5-(phosphooxymethyl)pyrimidine => 4-Amino-5-hydroxymethyl-2-methylpyrimidine diphosphate. ATP + 4-Amino-2-methyl-5-(phosphooxymethyl)pyrimidine <=> ADP + 4-Amino-5-hydroxymethyl-2-methylpyrimidine diphosphate (R04509, EC 2.7.4.7). Catalysed by hydroxymethylpyrimidine/phosphomethylpyrimidine kinase: QLS71_007105.
Step 8: 4-Amino-5-hydroxymethyl-2-methylpyrimidine diphosphate + 2-(2-Carboxy-4-methylthiazol-5-yl)ethyl phosphate => Thiamin monophosphate. 4-Amino-5-hydroxymethyl-2-methylpyrimidine diphosphate + 2-(2-Carboxy-4-methylthiazol-5-yl)ethyl phosphate <=> Thiamin monophosphate + Diphosphate + CO2 (R10712, EC 2.5.1.3). Catalysed by thiamine-phosphate pyrophosphorylase: thiE (QLS71_007100), QLS71_007110.
Step 9: Thiamin monophosphate => Thiamin diphosphate. ATP + Thiamin monophosphate <=> ADP + Thiamin diphosphate (R00617, EC 2.7.4.16). Catalysed by thiamine-monophosphate kinase: thiL (QLS71_005695).

Thiamine salvage pathway, HMP/HET => TMP (module M00899, partly present)
Step 1: 5-(2-Hydroxyethyl)-4-methylthiazole => 4-Methyl-5-(2-phosphooxyethyl)thiazole. Reaction R04448.
Step 2: New starting compound: 4-Amino-5-hydroxymethyl-2-methylpyrimidine => 4-Amino-2-methyl-5-(phosphooxymethyl)pyrimidine. ATP + 4-Amino-5-hydroxymethyl-2-methylpyrimidine <=> ADP + 4-Amino-2-methyl-5-(phosphooxymethyl)pyrimidine (R03471, EC 2.7.1.49). Catalysed by hydroxymethylpyrimidine/phosphomethylpyrimidine kinase: QLS71_007105.
Step 3: 4-Amino-2-methyl-5-(phosphooxymethyl)pyrimidine => 4-Amino-5-hydroxymethyl-2-methylpyrimidine diphosphate. Reaction R04509 (QLS71_007105), as in step 7 of module M00127.
Step 4: 4-Amino-5-hydroxymethyl-2-methylpyrimidine diphosphate + 4-Methyl-5-(2-phosphooxyethyl)thiazole => Thiamin monophosphate. 4-Amino-5-hydroxymethyl-2-methylpyrimidine diphosphate + 4-Methyl-5-(2-phosphooxyethyl)thiazole <=> Diphosphate + Thiamin monophosphate (R03223, EC 2.5.1.3). Catalysed by thiamine-phosphate pyrophosphorylase: thiE, QLS71_007110.

Further reactions
* Thiamin monophosphate => Thiamine. Thiamin monophosphate + H2O <=> Thiamine + Orthophosphate (R02135, EC 3.1.3.1, 3.1.3.100). Catalysed by alkaline phosphatase: QLS71_000660; ribosome biogenesis GTPase / thiamine phosphate phosphatase: rsgA (QLS71_004430).
* Thiamin diphosphate => Thiamin monophosphate. Thiamin diphosphate + H2O <=> Thiamin monophosphate + Orthophosphate (R00615, EC 3.6.1.-). Catalysed by ribosome biogenesis GTPase / thiamine phosphate phosphatase: rsgA.
* Thiamin diphosphate => Thiamin triphosphate. Thiamin diphosphate + ADP <=> Thiamin triphosphate + AMP (R11319, EC 2.7.4.3). Catalysed by adenylate kinase: QLS71_010125.
* D-Glyceraldehyde 3-phosphate + Pyruvate => 1-Deoxy-D-xylulose 5-phosphate. Pyruvate + D-Glyceraldehyde 3-phosphate <=> 1-Deoxy-D-xylulose 5-phosphate + CO2 (R05636, EC 2.2.1.7). Catalysed by 1-deoxy-D-xylulose-5-phosphate synthase: dxs (QLS71_008380).
* [Enzyme]-cysteine + L-Cysteine => [Enzyme]-S-sulfanylcysteine. [Enzyme]-cysteine + L-Cysteine <=> [Enzyme]-S-sulfanylcysteine + L-Alanine (R07460, EC 2.8.1.7). Catalysed by cysteine desulfurase: QLS71_017790.
